Novosphingobium olei DW067
==========================

Carbohydrate-active enzymes of this genome, by CAZy family (locus or protein name [GenBank protein]).
Taxonomy ID: 2728851
Lineage: cellular organisms; Bacteria; Pseudomonadati; Pseudomonadota; Alphaproteobacteria; Sphingomonadales; Sphingomonadaceae; Novosphingobium
Glycoside Hydrolases (GH) in 40 proteins; GlycosylTransferases (GT) in 37 proteins; Carbohydrate Esterases (CE) in 2 proteins; Carbohydrate-Binding Modules (CBM) in 4 proteins

GH1
  NSDW_36270 [BEV02533.1]
  NSDW_09490 [BEU99854.1]
GH3
  NSDW_27710 (NagZ) [BEV01677.1]
  NSDW_29110 [BEV01817.1]
  NSDW_30020 [BEV01908.1]
  NSDW_16700 [BEV00576.1]
  NSDW_15220 [BEV00428.1]
GH13
  NSDW_17050 (AmyA) [BEV00611.1]
  NSDW_10530 [BEU99958.1]
  NSDW_14030 [BEV00309.1]
  NSDW_14020 [BEV00308.1]
GH15
  NSDW_16090 [BEV00515.1]
GH16
  NSDW_30050 [BEV01911.1]
GH18+CE4+GT2
  NSDW_03050 [BEU99210.1]
GH23
  NSDW_09840 [BEU99889.1]
  NSDW_14550 [BEV00361.1]
  NSDW_06340 [BEU99539.1]
  NSDW_23950 [BEV01301.1]
  NSDW_05710 [BEU99476.1]
GH24
  NSDW_27620 [BEV01668.1]
  NSDW_32830 [BEV02189.1]
GH25
  NSDW_35170 [BEV02423.1]
GH30
  NSDW_15210 [BEV00427.1]
GH42
  NSDW_17170 [BEV00623.1]
GH43
  NSDW_21250 [BEV01031.1]
  NSDW_21240 [BEV01030.1]
GH43+CBM91
  NSDW_18740 [BEV00780.1]
GH51
  NSDW_21210 [BEV01027.1]
GH68
  NSDW_29940 [BEV01900.1]
GH97
  NSDW_14040 [BEV00310.1]
GH102
  NSDW_03530 [BEU99258.1]
GH103
  NSDW_16120 [BEV00518.1]
GH106
  NSDW_36180 [BEV02524.1]
GH108
  NSDW_11530 [BEV00059.1]
GH130
  NSDW_29350 [BEV01841.1]
  NSDW_25930 [BEV01499.1]
  NSDW_29990 [BEV01905.1]
GH171
  NSDW_18750 [BEV00781.1]
GT2
  NSDW_30740 [BEV01980.1]
  NSDW_29510 [BEV01857.1]
  NSDW_31120 [BEV02018.1]
  NSDW_37070 [BEV02613.1]
  NSDW_19870 (fragment) [BEV00893.1]
  NSDW_15830 [BEV00489.1]
  NSDW_00720 [BEU98977.1]
  NSDW_08680 [BEU99773.1]
GT4
  NSDW_29360 [BEV01842.1]
  NSDW_26460 (fragment) [BEV01552.1]
  NSDW_29180 (fragment) [BEV01824.1]
  NSDW_29730 [BEV01879.1]
  NSDW_00620 [BEU98967.1]
  NSDW_00760 [BEU98981.1]
  NSDW_08940 [BEU99799.1]
  NSDW_08970 [BEU99802.1]
  NSDW_18420 [BEV00748.1]
  NSDW_22160 [BEV01122.1]
  NSDW_14090 [BEV00315.1]
  NSDW_20410 [BEV00947.1]
  NSDW_01670 [BEU99072.1]
GT5
  NSDW_09020 (GlgA) [BEU99807.1]
GT20
  NSDW_16100 [BEV00516.1]
GT28
  NSDW_27320 (MurG) [BEV01638.1]
GT35
  NSDW_09050 [BEU99810.1]
GT39
  NSDW_31130 [BEV02019.1]
GT51
  NSDW_32390 [BEV02145.1]
  NSDW_20280 [BEV00934.1]
  NSDW_06650 (MtgA) [BEU99570.1]
GT107
  NSDW_29740 [BEV01880.1]
GT119
  NSDW_27330 [BEV01639.1]
  NSDW_19110 (RodA) [BEV00817.1]
GTnc
  NSDW_29640 [BEV01870.1]
  NSDW_30920 [BEV01998.1]
  NSDW_01870 [BEU99092.1]
  NSDW_09420 [BEU99847.1]
CE4
  NSDW_30650 (PuuE) [BEV01971.1]
CBM48+GH13
  NSDW_09040 (GlgB) [BEU99809.1]
  NSDW_09000 (GlgX) [BEU99805.1]
CBM50
  NSDW_01550 [BEU99060.1]